# Valine, leucine and isoleucine degradation - Thermosphaera chiliense
KEGG pathway tcs00280
Organism: Thermosphaera chiliense (Prokaryotes > Archaea > Thermoproteota > Thermosphaera)
Genes are placed on KEGG's reference pathway by orthology. The organism may not use every step.
Only part of this genome's gene assignments is listed here.
Class: Metabolism > Amino acid metabolism

Reactions:
  Enzyme N6-(dihydrolipoyl)lysine => Enzyme N6-(lipoyl)lysine. Enzyme N6-(dihydrolipoyl)lysine + NAD+ <=> Enzyme N6-(lipoyl)lysine + NADH + H+ (R07618, EC 1.8.1.4). Catalysed by dihydrolipoyl dehydrogenase: lpdA (IMZ38_05510).
  Propanoyl-CoA => (S)-Methylmalonyl-CoA. ATP + Propanoyl-CoA + HCO3- <=> ADP + Orthophosphate + (S)-Methylmalonyl-CoA (R01859, EC 6.4.1.3). Catalysed by acetyl-CoA/propionyl-CoA carboxylase: IMZ38_05465; biotin carboxyl carrier protein: IMZ38_05470.
  Acetyl-CoA <=> Acetoacetyl-CoA. 2 Acetyl-CoA <=> CoA + Acetoacetyl-CoA (R00238, EC 2.3.1.9). Catalysed by acetyl-CoA C-acetyltransferase: IMZ38_05460.
  2-Methyl-3-oxopropanoate => Propanoyl-CoA. 2-Methyl-3-oxopropanoate + CoA + NAD+ <=> Propanoyl-CoA + CO2 + NADH + H+ (R00922, EC 1.2.1.27). Catalysed by malonate-semialdehyde dehydrogenase (acetylating) / methylmalonate-semialdehyde dehydrogenase: IMZ38_06960.
